Glycerolipid metabolism - Aminobacterium sp. MB27-C1
KEGG pathway amiz00561
Organism: Aminobacterium sp. MB27-C1 (Prokaryotes > Bacteria > Synergistota > Aminobacterium)
Genes are placed on KEGG's reference pathway by orthology. The organism may not use every step.
Class: Metabolism > Lipid metabolism

## Reactions
  1-Acyl-sn-glycerol 3-phosphate => Phosphatidate. Phosphatidate + CoA <=> 1-Acyl-sn-glycerol 3-phosphate + Acyl-CoA (R02241, EC 2.3.1.51). Catalysed by 1-acyl-sn-glycerol-3-phosphate acyltransferase: RBH88_04685.
  Acyl phosphate + sn-Glycerol 3-phosphate => 1-Acyl-sn-glycerol 3-phosphate. Acyl phosphate + sn-Glycerol 3-phosphate <=> 1-Acyl-sn-glycerol 3-phosphate + Orthophosphate (R12241, EC 2.3.1.275). Catalysed by acyl phosphate:glycerol-3-phosphate acyltransferase: plsY (RBH88_07525).
  1,2-Diacyl-sn-glycerol => 3-D-Glucosyl-1,2-diacylglycerol. UDP-glucose + 1,2-Diacyl-sn-glycerol <=> UDP + 3-D-Glucosyl-1,2-diacylglycerol (R02689, EC 2.4.1.315). Catalysed by processive 1,2-diacylglycerol beta-glucosyltransferase: RBH88_10630.
  3-D-Glucosyl-1,2-diacylglycerol => Diglucosyldiacylglycerol. 3-D-Glucosyl-1,2-diacylglycerol + UDP-glucose <=> Diglucosyldiacylglycerol + UDP (R04377, EC 2.4.1.315). Catalysed by processive 1,2-diacylglycerol beta-glucosyltransferase: RBH88_10630.
  D-Glycerate => 2-Phospho-D-glycerate. D-Glycerate + ATP <=> 2-Phospho-D-glycerate + ADP (R08572, EC 2.7.1.165). Catalysed by glycerate 2-kinase: RBH88_04045.
  Acyl-[acyl-carrier protein] => Acyl phosphate. Acyl-[acyl-carrier protein] + Orthophosphate <=> Acyl phosphate + Acyl-carrier protein (R12240, EC 2.3.1.274). Catalysed by phosphate acyltransferase: plsX (RBH88_04800).
